Carbapenem biosynthesis - Spiribacter curvatus
KEGG pathway spiu00332
Organism: Spiribacter curvatus (Prokaryotes > Bacteria > other Gammaproteobacteria > Spiribacter)
Projected from a reference pathway through KEGG orthologs, so not all of it need apply to this organism.
Class: Metabolism > Biosynthesis of other secondary metabolites

Reactions
* L-Glutamate => L-Glutamyl 5-phosphate. ATP + L-Glutamate <=> ADP + L-Glutamyl 5-phosphate (R00239, EC 2.7.2.11). Catalysed by glutamate 5-kinase: SPICUR_07530.
* L-Glutamyl 5-phosphate => L-Glutamate 5-semialdehyde. L-Glutamate 5-semialdehyde + Orthophosphate + NADP+ <=> L-Glutamyl 5-phosphate + NADPH + H+ (R03313, EC 1.2.1.41). Catalysed by glutamate-5-semialdehyde dehydrogenase: SPICUR_08060.
